One subsystem of Gut microbiome atlas model msp_0638, a genome-scale metabolic model of Enteroscipio rubneri (metagenomic species pangenome msp_0638): 6 reactions.
The model file names no subsystems; reactions are grouped by the subsystem or pathway that their identifiers have in BiGG, VMH, KEGG or MetaCyc, so a group may be only a fragment of its pathway.

1. Acetoacetyl-CoA hydrolase, EC 3.1.2.11
   H2O + Acetoacetyl-CoA → CoA + H+ + Acetoacetate  (cytosol)

2. (S,S)-Butane-2,3-diol:NAD+ oxidoreductase, EC 1.1.1.76
   NADH + H+ + ACTN → NAD + (S,S)-2,3-Butanediol  (cytosol)

3. rxn02768, EC 4.2.1.-
   H2O + Glutaconyl-1-CoA ⇌ 2-Hydroxyglutaryl-CoA  (cytosol)

4. (E)-Glutaconate CoA-transferase, EC 2.8.3.12
   Acetyl-CoA + 2-Hydroxyglutarate ⇌ Acetate + 2-Hydroxyglutaryl-CoA  (cytosol)

5. acetyl-CoA: 4-hydroxybutanoate CoA transferase, EC 2.8.3.-
   Acetyl-CoA + 4-Hydroxybutanoate ⇌ Acetate + 4-Hydroxybutyryl-CoA  (cytosol)

6. 3-Butyn-1-al:NAD+ oxidoreductase, EC 1.2.1.3
   H2O + NAD + 3-Butyn-1-al → NADH + 2 H+ + 3-Butynoate  (cytosol)

Subsystem: Butanoate metabolism